Urate degradation in Cynoglossus semilaevis

Class: Purine metabolism. Proteins placed by automatic annotation (unreviewed entries).

Sub-pathway: (S)-allantoin from urate
Step 1 of 3: factor independent urate hydroxylase (EC 1.7.3.3). Genes: ENSCSEG00000009108.1 (A0A3P8VLQ1)
  urate + O2 + H2O = 5-hydroxyisourate + H2O2 [RHEA:21368]
Step 3 of 3: 2-oxo-4-hydroxy-4-carboxy-5-ureidoimidazoline decarboxylase (EC 4.1.1.97). Genes: ENSCSEG00000016469.1 (A0A3P8WH42), ENSCSEG00000016481.1 (A0A3P8WH61), ENSCSEG00000016472.1 (A0A3P8WJU0)
  5-hydroxy-2-oxo-4-ureido-2,5-dihydro-1H-imidazole-5-carboxylate + H(+) = (S)-allantoin + CO2 [RHEA:26301]
